Carbohydrate metabolism > oligosaccharide metabolism > stachyose synthase
Ceratophyllum demersum, MapMan bin assignment (PLAZA 5.0)

Identifier: 3.4.3
Parent bin: Carbohydrate metabolism > oligosaccharide metabolism

Genes assigned to this bin (1):
- CDE02G0012
